One subsystem of Gut microbiome atlas model msp_0382, a genome-scale metabolic model of unclassified Lachnospiraceae (metagenomic species pangenome msp_0382): 18 reactions.
The model file names no subsystems; reactions are grouped by the subsystem or pathway that their identifiers have in BiGG, VMH, KEGG or MetaCyc, so a group may be only a fragment of its pathway.

reaction | equation | compartment | EC | gene rule | PMID
L-Tyrosine:tRNA(Tyr) ligase (AMP-forming) | ATP + H+ + L-Tyrosine + tRNA(Tyr) → PPi + AMP + L-Tyrosyl-tRNA(Tyr) | cytosol | 6.1.1.1 | - | -
L-Alanine:tRNA(Ala) ligase (AMP-forming) | ATP + L-Alanine + H+ + tRNA(Ala) → PPi + AMP + L-Alanyl-tRNA | cytosol | 6.1.1.7 | - | -
L-Arginine:tRNA(Arg) ligase (AMP-forming) | ATP + L-Arginine + H+ + tRNA(Arg) → PPi + AMP + L-Arginyl-tRNA | cytosol | 6.1.1.19 | - | -
L-Asparagine:tRNA(Asn) ligase (AMP-forming) | ATP + H+ + L-Asparagine + tRNA(Asn) → PPi + AMP + Asn-tRNA(Asn) | cytosol | 6.1.1.22 | - | -
L-Cysteine:tRNA(Cys) ligase (AMP-forming) | ATP + H+ + L-Cysteine + tRNA(Cys) → PPi + AMP + L-Cysteinyl-tRNA(Cys) | cytosol | 6.1.1.16 | - | -
L-Glutamine:tRNA(Gln) ligase (AMP-forming) | ATP + L-Glutamine + H+ + tRNA(Gln) → PPi + AMP + Gln-tRNA(Gln) | cytosol | 6.1.1.18 | - | -
Glycine:tRNA(Gly) ligase (AMP-forming) | ATP + Glycine + H+ + tRNA(Gly) → PPi + AMP + Glycyl-tRNA(Gly) | cytosol | 6.1.1.14 | - | -
L-Histidine:tRNA(His) ligase (AMP-forming) | ATP + H+ + L-Histidine + tRNA(His) → PPi + AMP + L-Histidyl-tRNA(His) | cytosol | 6.1.1.21 | - | -
L-Isoleucine:tRNA(Ile) ligase (AMP-forming) | ATP + H+ + L-Isoleucine + tRNA(Ile) → PPi + AMP + L-Isoleucyl-tRNA(Ile) | cytosol | 6.1.1.5 | - | -
L-Leucine:tRNA(Leu) ligase (AMP-forming) | ATP + H+ + L-Leucine + tRNA(Leu) → PPi + AMP + L-Leucyl-tRNA | cytosol | 6.1.1.4 | - | -
L-Methionine:tRNAMet ligase (AMP-forming) | ATP + L-Methionine + H+ + tRNA(Met) → PPi + AMP + L-Methionyl-tRNA | cytosol | 6.1.1.10 | - | -
L-Phenylalanine:tRNA(Ala) ligase (AMP-forming) | ATP + L-Phenylalanine + H+ + tRNA(Phe) → PPi + AMP + L-Phenylalanyl-tRNA(Phe) | cytosol | 6.1.1.20 | - | -
L-Proline:tRNA(Pro) ligase (AMP-forming) | ATP + H+ + L-Proline + tRNA(Pro) → PPi + AMP + L-Prolyl-tRNA(Pro) | cytosol | 6.1.1.15 | - | -
L-Serine:tRNA(Ser) ligase (AMP-forming) | ATP + L-Serine + tRNA(Ser) → PPi + AMP + L-Seryl-tRNA(Ser) | cytosol | 6.1.1.11 | - | -
L-Threonine:tRNA(Thr) ligase (AMP-forming) | ATP + L-Threonine + tRNA(Thr) → PPi + AMP + L-Threonyl-tRNA(Thr) | cytosol | 6.1.1.3 | - | -
L-Tryptophan -tRNA(Trp) ligase (AMP-forming) | ATP + L-Tryptophan + H+ + tRNA(Trp) → PPi + AMP + L-Tryptophanyl-tRNA(Trp) | cytosol | 6.1.1.2 | - | -
L-Valine:tRNAVal ligase (AMP-forming) | ATP + H+ + L-Valine + tRNA(Val) → PPi + AMP + L-Valyl-tRNA(Val) | cytosol | 6.1.1.9 | - | -
L-Aspartate:tRNA(Asp) ligase (AMP-forming) | ATP + L-Aspartate + H+ + tRNA(Asp) → PPi + AMP + L-Aspartyl-tRNA(Asp) | cytosol | 6.1.1.12, 6.1.1.23 | - | -

Subsystem: Aminoacyl-tRNA biosynthesis